MapMan bin: Carbohydrate metabolism > starch metabolism > degradation > maltose metabolism > cytosolic glucanotransferase (DPE2)
Species: Oryza sativa ssp. japonica
Database: MapMan bin assignment (PLAZA 5.0)
Identifier: 3.2.3.5.1
Parent bin: Carbohydrate metabolism > starch metabolism > degradation > maltose metabolism

Genes assigned to this bin (1):
- LOC4344192 (4-alpha-glucanotransferase DPE2-like)
